Pathway: Flavone and flavonol biosynthesis - Lotus japonicus
KEGG pathway lja00944
Organism: Lotus japonicus (Eukaryotes > Plants > Eudicots > Pea family)
Projected from a reference pathway through KEGG orthologs, so not all of it need apply to this organism.
Class: Metabolism > Biosynthesis of other secondary metabolites

Reactions:
- Apigenin 7-O-[beta-D-apiosyl-(1->2)-beta-D-glucoside] => Malonylapiin. Malonyl-CoA + Apigenin 7-O-[beta-D-apiosyl-(1->2)-beta-D-glucoside] <=> CoA + Malonylapiin (R04618, EC 2.3.1.115). Catalysed by isoflavone 7-O-glucoside-6''-O-malonyltransferase: Lj2g3v1090790.1.
- Apigenin => Luteolin. Apigenin + [Reduced NADPH---hemoprotein reductase] + Oxygen <=> Luteolin + [Oxidized NADPH---hemoprotein reductase] + H2O (R06537, EC 1.14.14.81, 1.14.14.82). Catalysed by flavonoid 3'-monooxygenase: Lj1g3v2293820.1, Lj4g3v1708650.1, Lj4g3v2267360.1; flavonoid 3',5'-hydroxylase: Lj2g3v2084440.1, Lj0g3v0262779.1, Lj6g3v1008110.1.
- Kaempferol => Quercetin. Kaempferol + [Reduced NADPH---hemoprotein reductase] + Oxygen <=> Quercetin + [Oxidized NADPH---hemoprotein reductase] + H2O (R06538, EC 1.14.14.81, 1.14.14.82). Catalysed by flavonoid 3'-monooxygenase: Lj1g3v2293820.1, Lj4g3v1708650.1, Lj4g3v2267360.1; flavonoid 3',5'-hydroxylase: Lj2g3v2084440.1, Lj0g3v0262779.1, Lj6g3v1008110.1.
- Isoquercitrin => Quercetin 3-O-beta-D-glucosyl-(1->2)-beta-D-glucoside. Isoquercitrin + UDP-glucose <=> Quercetin 3-O-beta-D-glucosyl-(1->2)-beta-D-glucoside + UDP (R06812, EC 2.4.1.239). Catalysed by flavonol-3-O-glucoside/galactoside glucosyltransferase: Lj0g3v0121779.1, Lj3g3v1528060.1, Lj0g3v0361719.1, Lj0g3v0361729.1, Lj0g3v0361739.1, Lj0g3v0171009.1, Lj0g3v0326529.1, Lj0g3v0185919.1, Lj0g3v0140079.1, Lj3g3v1528070.1, Lj3g3v1528100.1, Lj6g3v2006380.1.
- Quercetin => Myricetin. Quercetin + [Reduced NADPH---hemoprotein reductase] + Oxygen <=> Myricetin + [Oxidized NADPH---hemoprotein reductase] + H2O (R10258, EC 1.14.14.81). Catalysed by flavonoid 3',5'-hydroxylase: Lj2g3v2084440.1, Lj0g3v0262779.1, Lj6g3v1008110.1.
- Kaempferol 3-O-glucoside => Kaempferol 3-O-beta-D-glucosyl-(1->2)-beta-D-glucoside. Kaempferol 3-O-glucoside + UDP-glucose <=> Kaempferol 3-O-beta-D-glucosyl-(1->2)-beta-D-glucoside + UDP (R06804, EC 2.4.1.239). Catalysed by flavonol-3-O-glucoside/galactoside glucosyltransferase: Lj0g3v0121779.1, Lj3g3v1528060.1, Lj0g3v0361719.1, Lj0g3v0361729.1, Lj0g3v0361739.1, Lj0g3v0171009.1, Lj0g3v0326529.1, Lj0g3v0185919.1, Lj0g3v0140079.1, Lj3g3v1528070.1, Lj3g3v1528100.1, Lj6g3v2006380.1.
- Kaempferol-3-O-galactoside => Kaempferol 3-O-beta-D-glucosylgalactoside. Kaempferol-3-O-galactoside + UDP-glucose <=> Kaempferol 3-O-beta-D-glucosylgalactoside + UDP (R08128, EC 2.4.1.-). Catalysed by flavonol-3-O-glucoside/galactoside glucosyltransferase: Lj0g3v0121779.1, Lj3g3v1528060.1, Lj0g3v0361719.1, Lj0g3v0361729.1, Lj0g3v0361739.1, Lj0g3v0171009.1, Lj0g3v0326529.1, Lj0g3v0185919.1, Lj0g3v0140079.1, Lj3g3v1528070.1, Lj3g3v1528100.1, Lj6g3v2006380.1.
